LONP2: predicted functional interactions
Reactome functional interaction network. Organism: Homo sapiens.

LONP2 has a predicted functional interaction (classifier score) with PEX1 (0.89), PEX6 (0.89), TYSND1 (0.90).